DTTP biosynthesis in Legionella septentrionalis

Class: Pyrimidine metabolism. Proteins placed by automatic annotation (unreviewed entries).

Member: thymidylate synthase (EC 2.1.1.45). Genes: thyA (EKM59_04555, A0A433JJY9)
  dUMP + (6R)-5,10-methylene-5,6,7,8-tetrahydrofolate = 7,8-dihydrofolate + dTMP [RHEA:12104]
